# Photosynthesis > photophosphorylation > linear electron flow > ferredoxin electron carrier activities

Organism: Brassica rapa
Source: MapMan bin assignment (PLAZA 5.0)

Photosynthesis > photophosphorylation > linear electron flow > ferredoxin electron carrier activities > NADP-reduction-targeted ferredoxin (Fd) (9):
- BraA06t23973Z
- BraA10t44801Z
- BraA07t29542Z
- BraA04t17667Z
- BraA08t35287Z
- BraSC39t46181Z
- BraA03t11867Z
- BraA01t03099Z
- BraA09t37334Z

Photosynthesis > photophosphorylation > linear electron flow > ferredoxin electron carrier activities > non-NADP-reduction-targeted ferredoxin (FdC) (3):
BraA01t02178Z, BraA08t32902Z, BraA09t38912Z

Identifier: 1.1.5.1
Parent bin: Photosynthesis > photophosphorylation > linear electron flow
Child terms with annotated genes: Photosynthesis > photophosphorylation > linear electron flow > ferredoxin electron carrier activities > NADP-reduction-targeted ferredoxin (Fd) (9); Photosynthesis > photophosphorylation > linear electron flow > ferredoxin electron carrier activities > non-NADP-reduction-targeted ferredoxin (FdC) (3)
